A KEGG organism pathway
Organism: Dissulfurimicrobium hydrothermale (Prokaryotes > Bacteria > Deltaproteobacteria > Dissulfurimicrobium)
Genes are placed on KEGG's reference pathway by orthology. The organism may not use every step.

Genes
  LGS26_08945: cysteine desulfurase [K04487; EC 2.8.1.7]
  mnmA (LGS26_05630): tRNA 2-thiouridine(34) synthase MnmA [K00566; EC 2.8.1.13]
  moaA (LGS26_01780): GTP 3',8-cyclase MoaA [K03639; EC 4.1.99.22]
  moaC (LGS26_04450): cyclic pyranopterin monophosphate synthase MoaC [K03637; EC 4.6.1.17]

Name of this pathway: Sulfur relay system - Dissulfurimicrobium hydrothermale
KEGG pathway dhr04122
Class: Genetic Information Processing > Folding, sorting and degradation
